Organism: Mucilaginibacter ginsenosidivorans. Proteins placed by automatic annotation (unreviewed entries).

Sub-pathway: 7,8-dihydroneopterin triphosphate from GTP
Step 1 of 1: GTP cyclohydrolase I (EC 3.5.4.16). Genes: folE (FRZ54_01400, A0A5B8USA6), folE (FRZ54_06760, A0A5B8UU61)
  GTP + H2O = 7,8-dihydroneopterin 3'-triphosphate + formate + H(+) [RHEA:17473]

Pathway: 7,8-dihydroneopterin triphosphate biosynthesis (cofactor biosynthesis) in Mucilaginibacter ginsenosidivorans.
